Organism: Flavobacterium pectinovorum. Proteins placed by automatic annotation (unreviewed entries).

Sub-pathway: D-glyceraldehyde 3-phosphate and beta-D-fructose 6-phosphate from D-ribose 5-phosphate and D-xylulose 5-phosphate (non-oxidative stage)
Step 2 of 3: transaldolase (EC 2.2.1.2). Genes: fsa (EAH81_26770, A0A502E1X8), fsa (EAH81_03645, A0A502F345)
  D-sedoheptulose 7-phosphate + D-glyceraldehyde 3-phosphate = D-erythrose 4-phosphate + beta-D-fructose 6-phosphate [RHEA:17053]

Sub-pathway: D-ribulose 5-phosphate from D-glucose 6-phosphate (oxidative stage)
Step 1 of 3: glucose-6-phosphate dehydrogenase (NADP(+)) (EC 1.1.1.49); glucose-6-phosphate dehydrogenase [NAD(P)(+)] (EC 1.1.1.363). Genes: zwf (EAH81_01360, A0A502F7D2)
  D-glucose 6-phosphate + NADP(+) = 6-phospho-D-glucono-1,5-lactone + NADPH + H(+) [RHEA:15841]
Step 2 of 3: 6-phosphogluconolactonase (EC 3.1.1.31). Genes: pgl (EAH81_01355, A0A502F7C9)
  6-phospho-D-glucono-1,5-lactone + H2O = 6-phospho-D-gluconate + H(+) [RHEA:12556]
Step 3 of 3: phosphogluconate dehydrogenase (NADP(+)-dependent, decarboxylating) (EC 1.1.1.44). Genes: gndA (EAH81_01365, A0A502F7D7)
  6-phospho-D-gluconate + NADP(+) = D-ribulose 5-phosphate + CO2 + NADPH [RHEA:10116]

Pathway: pentose phosphate pathway (carbohydrate degradation) in Flavobacterium pectinovorum.
